# Mesomycoplasma hyorhinis 4236J19c

Carbohydrate-active enzymes of this genome, by CAZy family (locus or protein name [GenBank protein]).
Taxonomy ID: 2100
Lineage: cellular organisms; Bacteria; Bacillati; Mycoplasmatota; Mycoplasmoidales; Metamycoplasmataceae; Mesomycoplasma
Glycoside Hydrolases (GH) in 6 proteins; GlycosylTransferases (GT) in 1 proteins; Carbohydrate-Binding Modules (CBM) in 1 proteins

GH13 (2): NV227_01070 [UVT32486.1]; NV227_03085 [UVT32166.1]
GH33 (2): NV227_03125 [UVT32174.1]; NV227_03130 (fragment) [UVT32175.1]
GH65 (1): NV227_01065 [UVT32485.1]
GT2 (1): NV227_01485 [UVT32563.1]
CBM48+GH13 (1): NV227_01075 [UVT32487.1]